MapMan bin: Protein homeostasis > autophagy > phagophore expansion > membrane shuttling
Species: Spirodela polyrhiza
Database: MapMan bin assignment (MapMan store resource 545)
Identifier: 19.3.3.5
Parent bin: Protein homeostasis > autophagy > phagophore expansion
Child terms with annotated genes: Protein homeostasis > autophagy > phagophore expansion > membrane shuttling > ATG9-2-18 membrane-recruiting complex (8); Protein homeostasis > autophagy > phagophore expansion > membrane shuttling > ATG9-transport factor (ATG27) (2)

Protein homeostasis > autophagy > phagophore expansion > membrane shuttling > ATG9-2-18 membrane-recruiting complex (8):
spipo9g0049700, spipo22g0012500, spipo1g0109900, spipo22g0007200, spipo3g0077900, spipo3g0045800, spipo8g0010200, spipo1g0122600

Protein homeostasis > autophagy > phagophore expansion > membrane shuttling > ATG9-transport factor (ATG27) (2):
- spipo29g0016100
- spipo29g0016200
